RNA degradation - Desulfosporosinus orientis
KEGG pathway dor03018
Organism: Desulfosporosinus orientis (Prokaryotes > Bacteria > Clostridia > Desulfosporosinus)
Projected from a reference pathway through KEGG orthologs, so not all of it need apply to this organism.
Class: Genetic Information Processing > Folding, sorting and degradation

The correct processing, quality control and turnover of cellular RNA molecules are critical to many aspects in the expression of genetic information. In eukaryotes, two major pathways of mRNA decay exist and both pathways are initiated by poly(A) shortening of the mRNA. In the 5' to 3' pathway, this is followed by decapping which then permits the 5' to 3' exonucleolytic degradation of transcripts. In the 3' to 5' pathway, the exosome, a large multisubunit complex, plays a key role. The exosome exists in archaeal cells, too. In bacteria, endoribonuclease E, a key enzyme involved in RNA decay and processing, organizes a protein complex called degradosome. RNase E or R interacts with the phosphate-dependent exoribonuclease polynucleotide phosphorylase, DEAD-box helicases, and additional factors in the RNA-degrading complex.

Genes:
- Desor_5457: phosphopyruvate hydratase [K01689; EC 4.2.1.11]
- Desor_4618: polyribonucleotide nucleotidyltransferase [K00962; EC 2.7.7.8]
- Desor_3483: DNA/RNA helicase, superfamily II [K05592; EC 5.6.2.7]
- Desor_5304: DNA/RNA helicase, superfamily II [K05592; EC 5.6.2.7]
- Desor_1721: DNA/RNA helicase, superfamily II [K05592; EC 5.6.2.7]
- Desor_0900: ATP-dependent DNA helicase RecQ [K03654; EC 5.6.2.4]
- Desor_3480: conserved hypothetical protein YmdA/YtgF [K18682; EC 3.1.-.-]
- Desor_1021: putative hydrolase of the metallo-beta-lactamase superfamily [K12574; EC 3.1.-.-]
- Desor_4604: conserved hypothetical protein [K12574; EC 3.1.-.-]
- Desor_3357: 6-phosphofructokinase [K00850; EC 2.7.1.11]
- Desor_5008: chaperone protein DnaK [K04043]
- Desor_0672: chaperonin GroL [K04077; EC 5.6.1.7]
- Desor_3203: RNA chaperone Hfq [K03666]
